Clusters of the STRING functional association network
Organism: Streptomyces uncialis
Each line gives the genes, then the name.

nuoN-2, nuoK-2, OKH92085.1, OKH91939.1, nuoB, OKH91941.1 -> NADH dehydrogenase (ubiquinone) activity
nuoN-3, OKH91969.1, OKH91970.1, nuoK-3, OKH91972.1, nuoH-2, OKH91976.1, nuoD, nuoB-2, nuoA -> NADH dehydrogenase (ubiquinone) activity
nuoN, OKH93987.1, OKH93988.1, nuoK, OKH93990.1, OKH93991.1, OKH93993.1 -> ATP synthesis coupled electron transport, and NADH-ubiquinone/plastoquinone oxidoreductase, chain 3
OKH95772.1, OKH96801.1, OKH92927.1, OKH93062.1, OKH93063.1, OKH93064.1, OKH93065.1, OKH93068.1, OKH93069.1, OKH93070.1, OKH92807.1, OKH91710.1 -> Cytochrome-c oxidase activity, and Oxidoreductase activity, acting on diphenols and related substances as donors
OKH96801.1, OKH93064.1, OKH93068.1, OKH93070.1, OKH92807.1 -> Cytochrome-c oxidase activity, and Acid phosphatase activity
OKH93508.1, OKH93509.1, OKH93510.1, OKH93511.1, OKH93512.1 -> Proton-conducting membrane transporter, and Cation:cation antiporter activity
OKH94082.1, OKH94083.1, OKH94309.1, OKH94084.1, OKH94310.1 -> Mixed, incl. Orn/DAP/Arg decarboxylase 2, conserved site, and ABC-2 family transporter protein
OKH95736.1, OKH95737.1, OKH95784.1, OKH95881.1, OKH95884.1, OKH96698.1, OKH94834.1, OKH94835.1, OKH94856.1, OKH94865.1, OKH94866.1, OKH94867.1, OKH94870.1, OKH94871.1, OKH94274.1, OKH94086.1, OKH94110.1, OKH93375.1, OKH93376.1, OKH93679.1, OKH92888.1, OKH92761.1, OKH92580.1, OKH92581.1, OKH92773.1, OKH92582.1, OKH92193.1 -> Mixed, incl. Epoxide hydrolase-like, and Transcription regulator, HTH DeoR-type, conserved site
OKH95736.1, OKH95737.1, OKH94834.1, OKH94835.1, OKH94865.1, OKH94866.1, OKH94867.1, OKH94086.1, OKH94110.1, OKH92888.1, OKH92193.1 -> Mixed, incl. Epoxide hydrolase-like, and Aminoglycoside 3-N-acetyltransferase
OKH94834.1, OKH94835.1, OKH94086.1, OKH94110.1, OKH92888.1 -> Aminoglycoside 3-N-acetyltransferase, and Epoxide hydrolase-like
OKH95784.1, OKH95881.1, OKH94856.1, OKH94870.1, OKH94871.1, OKH94274.1, OKH93679.1, OKH92761.1, OKH92580.1, OKH92581.1, OKH92773.1, OKH92582.1 -> Mixed, incl. Epoxide hydrolase, and Dienelactone hydrolase
OKH95784.1, OKH95881.1, OKH94856.1, OKH94274.1, OKH93679.1, OKH92761.1 -> Mixed, incl. Epoxide hydrolase, and mRNA catabolic process
OKH94739.1, OKH94740.1, OKH94741.1, OKH91341.1, OKH90920.1 -> F420-binding domain, putative, and KR domain
OKH95345.1, OKH95389.1, OKH95813.1, OKH96715.1, OKH96716.1, OKH96175.1, OKH96231.1, OKH96844.1, OKH94418.1, OKH94420.1, OKH94421.1, OKH95161.1, OKH95162.1, OKH95163.1, OKH94430.1, OKH94431.1, OKH94432.1, OKH94433.1, OKH94590.1, OKH95233.1, OKH94945.1, OKH94295.1, kynU, OKH94020.1, OKH94021.1, OKH94022.1, nbaC, OKH94024.1, OKH94025.1, OKH94026.1, OKH94027.1, OKH94343.1, OKH94236.1, OKH94351.1, OKH93496.1, OKH93622.1, OKH93233.1, OKH93136.1, OKH93137.1, OKH92622.1, OKH92146.1, OKH91275.1, OKH90665.1 -> Mixed, incl. Degradation of aromatic compounds, and RmlC-like cupin domain superfamily
OKH95813.1, OKH96715.1, OKH96716.1, OKH96175.1, OKH96231.1, OKH94418.1, OKH94420.1, OKH94421.1, OKH95161.1, OKH95162.1, OKH94590.1, OKH94945.1, OKH94295.1, kynU, OKH94020.1, OKH94021.1, OKH94022.1, nbaC, OKH94024.1, OKH94025.1, OKH94026.1, OKH94027.1, OKH94343.1 -> Mixed, incl. Xylene degradation, and Flavin reductase like domain
OKH96175.1, OKH94420.1, OKH94421.1, OKH95161.1, OKH95162.1, OKH94590.1, OKH94295.1, kynU, OKH94020.1, OKH94021.1, OKH94022.1, nbaC, OKH94024.1, OKH94025.1, OKH94026.1, OKH94027.1 -> Mixed, incl. Dioxin degradation, and Pyridine nucleotide biosynthesis
OKH94020.1, OKH94021.1, OKH94022.1, nbaC, OKH94024.1, OKH94025.1, OKH94026.1, OKH94027.1 -> Dioxin degradation, and 2-amino-3-carboxymuconate-6-semialdehyde decarboxylase
OKH95460.1, OKH95505.1, OKH95506.1, OKH95507.1, OKH95515.1, OKH95516.1, OKH96616.1, OKH95716.1, OKH95880.1, ppc, prs, OKH96126.1, OKH96151.1, pckG, OKH96340.1, OKH96384.1, OKH96452.1, OKH96464.1, OKH94419.1, OKH94463.1, OKH95273.1, OKH94978.1, OKH93942.1, OKH94207.1, OKH94208.1, OKH94242.1, OKH94243.1, OKH94244.1, OKH93468.1, OKH93037.1, OKH93087.1, OKH93088.1, OKH93090.1, OKH91944.1, OKH91945.1, OKH91562.1, OKH91731.1, ilvC, leuB, OKH91574.1, OKH91576.1, leuC, leuD, OKH90869.1, OKH90922.1, leuA, OKH91131.1, OKH91132.1, OKH91255.1, OKH90573.1, ilvD, OKH90301.1 -> Branched-chain amino acid biosynthetic process, and Citrate cycle (TCA cycle)
OKH95505.1, OKH95506.1, OKH95507.1, OKH95515.1, OKH95516.1, OKH96616.1, OKH95716.1, OKH95880.1, ppc, prs, OKH96126.1, pckG, OKH96340.1, OKH96384.1, OKH96452.1, OKH96464.1, OKH94978.1, OKH93942.1, OKH94207.1, OKH94208.1, OKH94242.1, OKH94243.1, OKH94244.1, OKH93468.1, OKH93037.1, OKH93087.1, OKH93088.1, OKH93090.1, OKH91944.1, OKH91945.1, OKH90869.1, OKH90922.1, OKH91255.1, OKH90573.1 -> Citrate cycle (TCA cycle), and Pyruvate phosphate dikinase, AMP/ATP-binding
OKH96175.1, OKH94420.1, OKH94421.1, OKH95161.1, OKH95162.1, OKH94590.1 -> Mixed, incl. Aspartate/homoserine dehydrogenase, NAD-binding, and Xylene degradation
OKH95880.1, ppc, pckG, OKH96340.1, OKH96384.1, OKH96452.1, OKH94978.1, OKH93942.1, OKH94242.1, OKH94243.1, OKH94244.1, OKH93468.1, OKH93037.1, OKH91944.1, OKH91945.1, OKH90922.1, OKH91255.1, OKH90573.1 -> Mixed, incl. 2-oxoglutarate synthase activity, and Pyruvate phosphate dikinase, AMP/ATP-binding
OKH95813.1, OKH96231.1, OKH94418.1, OKH94945.1, OKH94343.1 -> Flavin reductase like domain, and Antibiotic biosynthesis monooxygenase
OKH95345.1, OKH95389.1, OKH96844.1, OKH95163.1, OKH94430.1, OKH94431.1, OKH94432.1, OKH94433.1, OKH95233.1, OKH94236.1, OKH94351.1, OKH93496.1, OKH93622.1, OKH93233.1, OKH93136.1, OKH93137.1, OKH92622.1, OKH92146.1, OKH91275.1, OKH90665.1 -> Benzoate degradation, and RmlC-like cupin domain superfamily
OKH95345.1, OKH95163.1, OKH94430.1, OKH94431.1, OKH94432.1, OKH94433.1, OKH94236.1, OKH94351.1, OKH93622.1, OKH93136.1, OKH93137.1 -> Mixed, incl. 4-carboxymuconolactone decarboxylase, and 3,4-dihydroxybenzoate metabolic process
OKH95163.1, OKH94430.1, OKH94431.1, OKH94432.1, OKH94433.1 -> 3,4-dihydroxybenzoate metabolic process, and 4-carboxymuconolactone decarboxylase
OKH95880.1, OKH96340.1, OKH96384.1, OKH96452.1, OKH94242.1, OKH93468.1, OKH93037.1, OKH91944.1, OKH91945.1, OKH90922.1, OKH90573.1 -> Mixed, incl. 2-oxoglutarate synthase activity, and 4Fe-4S dicluster domain
OKH95389.1, OKH96844.1, OKH93233.1, OKH92622.1, OKH90665.1 -> Cupin 2, conserved barrel, and Transcription regulator HTH, AraC- type
OKH95880.1, OKH96340.1, OKH94242.1, OKH91944.1, OKH91945.1 -> 2-oxoglutarate synthase activity, and 7Fe ferredoxin
OKH95508.1, OKH95509.1, OKH92688.1, OKH92689.1, OKH92285.1, OKH92286.1 -> Mixed, incl. Ion channel, and enoyl-CoA hydratase activity
OKH90767.1, OKH90683.1, OKH90684.1, OKH90685.1, OKH90686.1 -> Mixed, incl. HipA-like kinase, and Enoyl-(Acyl carrier protein) reductase
rplY, rpmE, rpsF, rpsR, rplI, OKH95125.1, rpsN-2, rpmB, rpmE2, rpsR-2, rpmF, efp, rpsD, rplT, rpmI, rpsI, rplM, rplQ, rpsM, rpmJ, rpmD, rplF, rpsH, rplE, rplP, rpsC, rpsJ, tuf, fusA, rpsL, rplL, rplA, rplK, rpmG, rpsP, rplS, frr, rpsO, rpsT, rpmA, smpB, hpf, rpmG-2, rpmE2-2 -> Structural constituent of ribosome
rplY, rpmE, rpsR, rplI, rpsN-2, rpmB, rpmE2, rpsR-2, rpmF, efp, rplT, rpmI, rplM, rplQ, rpsM, rpmJ, rpmD, rplF, rpsH, rplE, rplP, rpsJ, tuf, fusA, rpsL, rplL, rplA, rplK, rpmG, rpsP, rplS, frr, rpsO, rpsT, rpmA, smpB, rpmG-2, rpmE2-2 -> Structural constituent of ribosome
rplY, rpmE, rpsR, rplI, rpsN-2, rpmB, rpmE2, rpsR-2, rpmF, efp, rplT, rpmI, rplM, rplQ, rpsM, rpmJ, rpmD, rplF, rpsH, rplE, rplP, rpsJ, fusA, rplL, rplA, rplK, rpmG, rpsP, frr, rpsO, rpsT, rpmA, rpmG-2 -> Structural constituent of ribosome
rplY, rpmE, rpsR, rplI, rplT, rpmI, rplM, rplQ, rpsM, rpmJ, rpmD, rplF, rpsH, rplP, rpsJ, rplL, rplK, rpmG, rpsP, frr, rpsO, rpsT -> Structural constituent of ribosome
rplY, rpmE, rplI, rpmI, rplQ, rpsM, rpmD, rpsH, rpmG, rpsP, rpsT -> Ribosomal subunit
OKH96452.1, OKH93468.1, OKH93037.1, OKH90922.1, OKH90573.1 -> Mixed, incl. Malic oxidoreductase, and Pyruvate, phosphate dikinase
rplT, rplM, rplF, rplP, rpsJ, rplK, frr, rpsO -> Cytoplasmic translation, and Cytosolic large ribosomal subunit
rpsN-2, rpmB, rpsR-2, rpmF, efp, rplE, fusA, rplA, rpmA, rpmG-2 -> Large ribosomal subunit, and Elongation factor
efp, rplE, fusA, rplA, rpmA -> Elongation factor, and Translation regulation
rpsN-2, rpmB, rpsR-2, rpmF, rpmG-2 -> Zinc-binding ribosomal protein, and Ribosomal protein S14
